Organism: Austrofundulus limnaeus. Proteins placed by automatic annotation (unreviewed entries).

Member: ribonucleoside-diphosphate reductase (EC 1.17.4.1). Genes: LOC106516384 (A0A2I4B361), LOC106527842 (A0A2I4CE75)
  a 2'-deoxyribonucleoside 5'-diphosphate + [thioredoxin]-disulfide + H2O = a ribonucleoside 5'-diphosphate + [thioredoxin]-dithiol [RHEA:23252]

Pathway: DNA replication (genetic information processing) in Austrofundulus limnaeus.
